DNA replication in Pseudomonas taiwanensis

Class: Genetic information processing. Proteins placed by automatic annotation (unreviewed entries).

Member: ribonucleoside-diphosphate reductase (EC 1.17.4.1). Genes: ICN73_00510 (A0A7L9GFY7), ICN73_00505 (A0A7L9GG49)
  a 2'-deoxyribonucleoside 5'-diphosphate + [thioredoxin]-disulfide + H2O = a ribonucleoside 5'-diphosphate + [thioredoxin]-dithiol [RHEA:23252]
